Pathway: Arginine and proline metabolism - Enterococcus saigonensis
KEGG pathway esg00330
Organism: Enterococcus saigonensis (Prokaryotes > Bacteria > Bacilli > Enterococcus)
The steps and any description are KEGG's general ones. This genome's genes are matched to them by orthology.
Class: Metabolism > Amino acid metabolism

## Proline biosynthesis, glutamate => proline (module M00015, complete in this genome)
1) L-Glutamate => L-Glutamyl 5-phosphate. ATP + L-Glutamate <=> ADP + L-Glutamyl 5-phosphate (R00239, EC 2.7.2.11). Catalysed by glutamate 5-kinase: proB (EsVE80_01430).
2) L-Glutamyl 5-phosphate => L-Glutamate 5-semialdehyde. L-Glutamate 5-semialdehyde + Orthophosphate + NADP+ <=> L-Glutamyl 5-phosphate + NADPH + H+ (R03313, EC 1.2.1.41). Catalysed by glutamate-5-semialdehyde dehydrogenase: proA (EsVE80_01420).
3) L-Glutamate 5-semialdehyde <=> (S)-1-Pyrroline-5-carboxylate. L-Glutamate 5-semialdehyde <=> (S)-1-Pyrroline-5-carboxylate + H2O (R03314). Non-enzymatic.
4) (S)-1-Pyrroline-5-carboxylate <=> L-Proline. L-Proline + NADP+ <=> (S)-1-Pyrroline-5-carboxylate + NADPH + H+ (R01251, EC 1.5.1.2). Catalysed by pyrroline-5-carboxylate reductase: proC1 (EsVE80_03270), proC (EsVE80_19790).

## Further reactions
N4-Acetylaminobutanal => 4-Acetamidobutanoate. N4-Acetylaminobutanal + NAD+ + H2O <=> 4-Acetamidobutanoate + NADH + H+ (R05050, EC 1.2.1.3). Catalysed by aldehyde dehydrogenase (NAD+): EsVE80_24090.
(S)-1-Pyrroline-5-carboxylate <=> L-Proline. L-Proline + NAD+ <=> (S)-1-Pyrroline-5-carboxylate + NADH + H+ (R01248, EC 1.5.1.2). Catalysed by pyrroline-5-carboxylate reductase: proC1, proC.
4-Guanidinobutanamide => 4-Guanidinobutanoate. 4-Guanidinobutanamide + H2O <=> 4-Guanidinobutanoate + Ammonia (R03180, EC 3.5.1.4). Catalysed by amidase: EsVE80_17680.
Agmatine => N-Carbamoylputrescine. Agmatine + H2O <=> N-Carbamoylputrescine + Ammonia (R01416, EC 3.5.3.12). Catalysed by agmatine deiminase: aguA1 (EsVE80_07560), aguA2 (EsVE80_07580).
4-Aminobutyraldehyde => 4-Aminobutanoate. 4-Aminobutyraldehyde + NADP+ + H2O <=> 4-Aminobutanoate + NADPH + H+ (R01986, EC 1.2.1.3). Catalysed by aldehyde dehydrogenase (NAD+): EsVE80_24090.
4-Aminobutyraldehyde => 4-Aminobutanoate. 4-Aminobutyraldehyde + NAD+ + H2O <=> 4-Aminobutanoate + NADH + H+ (R02549, EC 1.2.1.3). Catalysed by aldehyde dehydrogenase (NAD+): EsVE80_24090.
L-1-Pyrroline-3-hydroxy-5-carboxylate => Hydroxyproline. Hydroxyproline + NAD+ <=> L-1-Pyrroline-3-hydroxy-5-carboxylate + NADH + H+ (R03291, EC 1.5.1.2). Catalysed by pyrroline-5-carboxylate reductase: proC1, proC.
L-1-Pyrroline-3-hydroxy-5-carboxylate => Hydroxyproline. Hydroxyproline + NADP+ <=> L-1-Pyrroline-3-hydroxy-5-carboxylate + NADPH + H+ (R03293, EC 1.5.1.2). Catalysed by pyrroline-5-carboxylate reductase: proC1, proC.

## Modules complete in this genome
Proline biosynthesis, glutamate => proline (M00015)
